# O-Antigen repeat unit biosynthesis - Brooklawnia propionicigenes
KEGG pathway broo00542
Organism: Brooklawnia propionicigenes (Prokaryotes > Bacteria > Actinomycetota > Brooklawnia)
Genes are placed on KEGG's reference pathway by orthology. The organism may not use every step.
Class: Metabolism > Glycan biosynthesis and metabolism

Genes:
brsh051_27830: MraY family glycosyltransferase [K02851; EC 2.7.8.33, 2.7.8.35]
